Streptomyces sp. DSM 41931

Carbohydrate-active enzymes of this genome, by CAZy family (locus or protein name [GenBank protein]).
Taxonomy ID: 3418367
Lineage: cellular organisms; Bacteria; Bacillati; Actinomycetota; Actinomycetes; Kitasatosporales; Streptomycetaceae; Streptomyces; unclassified Streptomyces
Glycoside Hydrolases (GH) in 126 proteins; GlycosylTransferases (GT) in 62 proteins; Polysaccharide Lyases (PL) in 5 proteins; Carbohydrate Esterases (CE) in 17 proteins; Auxiliary Activitys (AA) in 5 proteins; Carbohydrate-Binding Modules (CBM) in 59 proteins

GH1 (6): ACP7TJ_31380 [XTJ47524.1]; ACP7TJ_28185 [XTJ46925.1]; ACP7TJ_10340 [XTJ43622.1]; ACP7TJ_08945 [XTJ43359.1]; ACP7TJ_11580 [XTJ43851.1]; ACP7TJ_00700 [XTJ41803.1]
GH2 (4): ACP7TJ_01240 [XTJ41905.1]; ACP7TJ_27490 [XTJ46796.1]; ACP7TJ_29845 [XTJ47918.1]; ACP7TJ_26060 [XTJ46528.1]
GH2+CBM42 (1): ACP7TJ_01235 (fragment) [XTJ41904.1]
GH3 (5): ACP7TJ_29295 [XTJ47128.1]; ACP7TJ_00865 [XTJ41835.1]; ACP7TJ_25540 [XTJ46435.1]; ACP7TJ_11365 [XTJ43812.1]; ACP7TJ_24145 [XTJ46171.1]
GH4 (2): ACP7TJ_10950 [XTJ43733.1]; ACP7TJ_28520 [XTJ46987.1]
GH5 (2): ACP7TJ_31560 [XTJ47558.1]; ACP7TJ_31155 [XTJ47479.1]
GH5+CBM2 (1): ACP7TJ_03250 [XTJ42291.1]
GH6 (3): ACP7TJ_27305 [XTJ46761.1]; ACP7TJ_04890 [XTJ42602.1]; ACP7TJ_11770 [XTJ43883.1]
GH10 (1): ACP7TJ_19500 [XTJ45302.1]
GH10+CBM13 (1): ACP7TJ_29545 [XTJ47174.1]
GH10+CBM2 (1): ACP7TJ_09400 [XTJ47741.1]
GH11 (1): ACP7TJ_25355 [XTJ46400.1]
GH11+CBM2 (1): ACP7TJ_29260 [XTJ47121.1]
GH12 (1): ACP7TJ_24175 [XTJ46177.1]
GH12+CBM2 (1): ACP7TJ_31245 [XTJ47497.1]
GH13 (9): ACP7TJ_23085 (TreS) [XTJ45971.1]; ACP7TJ_02155 [XTJ42080.1]; ACP7TJ_08785 [XTJ43329.1]; ACP7TJ_16585 [XTJ44765.1]; ACP7TJ_26415 (TreY) [XTJ46596.1]; ACP7TJ_08790 [XTJ43330.1]; ACP7TJ_07390 [XTJ43064.1]; ACP7TJ_02160 (TreS) [XTJ42081.1]; ACP7TJ_23090 [XTJ45972.1]
GH13+CBM41+CBM41+CBM48+GH13 (1): ACP7TJ_08775 (PulA) [XTJ43327.1]
GH15 (3): ACP7TJ_06510 (fragment) [XTJ47720.1]; ACP7TJ_06805 [XTJ42948.1]; ACP7TJ_03195 [XTJ42281.1]
GH16+CBM13 (1): ACP7TJ_01610 [XTJ41976.1]
GH18 (2): ACP7TJ_11585 [XTJ43852.1]; ACP7TJ_04790 [XTJ42582.1]
GH20 (3): ACP7TJ_12210 [XTJ43964.1]; ACP7TJ_11515 [XTJ43840.1]; ACP7TJ_20585 [XTJ45509.1]
GH23 (1): ACP7TJ_15050 [XTJ44499.1]
GH23+CBM50 (1): ACP7TJ_29820 [XTJ47221.1]
GH25 (3): ACP7TJ_23200 [XTJ45994.1]; ACP7TJ_22410 [XTJ45846.1]; ACP7TJ_26990 [XTJ46702.1]
GH27+CBM13 (1): ACP7TJ_27320 [XTJ46764.1]
GH30+CBM13 (1): ACP7TJ_31100 [XTJ47469.1]
GH31 (2): ACP7TJ_04605 [XTJ42546.1]; ACP7TJ_31170 (YicI) [XTJ47482.1]
GH35 (1): ACP7TJ_09910 [XTJ43539.1]
GH36 (1): ACP7TJ_31030 [XTJ47455.1]
GH38 (1): ACP7TJ_29875 [XTJ47231.1]
GH39 (1): ACP7TJ_25935 [XTJ46506.1]
GH42 (3): ACP7TJ_24165 [XTJ46175.1]; ACP7TJ_31105 [XTJ47470.1]; ACP7TJ_02850 [XTJ42212.1]
GH43+CBM91 (3): ACP7TJ_26135 [XTJ46543.1]; ACP7TJ_07115 [XTJ43010.1]; ACP7TJ_27315 [XTJ46763.1]
GH46 (1): ACP7TJ_07825 [XTJ43146.1]
GH51 (1): ACP7TJ_09915 [XTJ43540.1]
GH55 (1): ACP7TJ_28165 [XTJ46923.1]
GH64 (2): ACP7TJ_31210 [XTJ47490.1]; ACP7TJ_30735 [XTJ47397.1]
GH65 (3): ACP7TJ_30830 [XTJ47416.1]; ACP7TJ_00180 [XTJ41708.1]; ACP7TJ_30715 [XTJ47393.1]
GH67 (1): ACP7TJ_25945 [XTJ46508.1]
GH74+CBM2 (1): ACP7TJ_27895 [XTJ47898.1]
GH75 (1): ACP7TJ_02725 [XTJ47688.1]
GH77 (1): ACP7TJ_10920 (MalQ) [XTJ43728.1]
GH78 (1): ACP7TJ_00130 [XTJ41698.1]
GH81 (2): ACP7TJ_08920 [XTJ43354.1]; ACP7TJ_28305 [XTJ46947.1]
GH84+CBM32 (1): ACP7TJ_10930 [XTJ43730.1]
GH92 (2): ACP7TJ_31580 [XTJ47562.1]; ACP7TJ_25950 [XTJ46509.1]
GH95 (1): ACP7TJ_24170 [XTJ46176.1]
GH109 (1): ACP7TJ_31705 [XTJ47587.1]
GH114 (1): ACP7TJ_08580 [XTJ43292.1]
GH154 (1): ACP7TJ_01705 [XTJ41995.1]
GH171 (1): ACP7TJ_06120 [XTJ42822.1]
GH178 (1): ACP7TJ_09380 [XTJ43438.1]
GH184 (1): ACP7TJ_21725 [XTJ45719.1]
GH193 (1): ACP7TJ_00695 [XTJ41802.1]
GHnc (11): ACP7TJ_20335 [XTJ45462.1]; ACP7TJ_21925 [XTJ45758.1]; ACP7TJ_21335 [XTJ45647.1]; ACP7TJ_19040 [XTJ45218.1]; ACP7TJ_07725 [XTJ43127.1]; ACP7TJ_09815 [XTJ43520.1]; ACP7TJ_06660 [XTJ42921.1]; ACP7TJ_31345 [XTJ47517.1]; ACP7TJ_11170 [XTJ43775.1]; ACP7TJ_13210 [XTJ44149.1]; ACP7TJ_00230 [XTJ41717.1]
GHnc+CBM50 (2): ACP7TJ_12965 [XTJ44106.1]; ACP7TJ_06405 [XTJ42877.1]
GT1 (3): ACP7TJ_26455 (MgT) [XTJ46601.1]; ACP7TJ_01460 [XTJ41948.1]; ACP7TJ_32660 [XTJ48029.1]
GT2 (20): ACP7TJ_12465 [XTJ44013.1]; ACP7TJ_11760 [XTJ43881.1]; ACP7TJ_26860 [XTJ46677.1]; ACP7TJ_12420 [XTJ44004.1]; ACP7TJ_02000 [XTJ42052.1]; ACP7TJ_02635 [XTJ42173.1]; ACP7TJ_04760 [XTJ42577.1]; ACP7TJ_12410 [XTJ44002.1]; ACP7TJ_20655 [XTJ45522.1]; ACP7TJ_12720 [XTJ44061.1]; ACP7TJ_03110 [XTJ42264.1]; ACP7TJ_15525 [XTJ44569.1]; ACP7TJ_26835 [XTJ46672.1]; ACP7TJ_26290 [XTJ46572.1]; ACP7TJ_26865 [XTJ46678.1]; ACP7TJ_12445 [XTJ44009.1]; ACP7TJ_25420 [XTJ46411.1]; ACP7TJ_12415 [XTJ44003.1]; ACP7TJ_12470 [XTJ44014.1]; ACP7TJ_20675 [XTJ45526.1]
GT4 (15): ACP7TJ_21910 [XTJ45755.1]; ACP7TJ_14680 (MshA) [XTJ44427.1]; ACP7TJ_08385 [XTJ43254.1]; ACP7TJ_09960 [XTJ43549.1]; ACP7TJ_28430 [XTJ47903.1]; ACP7TJ_26030 [XTJ46522.1]; ACP7TJ_02005 [XTJ42053.1]; ACP7TJ_25455 [XTJ46418.1]; ACP7TJ_05215 [XTJ42663.1]; ACP7TJ_11135 [XTJ43768.1]; ACP7TJ_11160 [XTJ43773.1]; ACP7TJ_29835 (GlgA) [XTJ47224.1]; ACP7TJ_25495 [XTJ46426.1]; ACP7TJ_06520 [XTJ42897.1]; ACP7TJ_09390 [XTJ43440.1]
GT9 (2): ACP7TJ_26855 (fragment) [XTJ46676.1]; ACP7TJ_26845 [XTJ46674.1]
GT20 (1): ACP7TJ_14370 [XTJ44367.1]
GT28 (2): ACP7TJ_08135 (MurG) [XTJ43208.1]; ACP7TJ_00665 [XTJ41796.1]
GT35 (1): ACP7TJ_23095 (GlgP) [XTJ45973.1]
GT39 (1): ACP7TJ_13230 [XTJ44153.1]
GT51 (4): ACP7TJ_21385 [XTJ45657.1]; ACP7TJ_15980 [XTJ44651.1]; ACP7TJ_17490 [XTJ44931.1]; ACP7TJ_11970 [XTJ43920.1]
GT81 (1): ACP7TJ_14365 [XTJ44366.1]
GT87 (1): ACP7TJ_09450 [XTJ43451.1]
GT119 (4): ACP7TJ_16235 [XTJ44700.1]; ACP7TJ_08140 (FtsW) [XTJ43209.1]; ACP7TJ_10695 (RodA) [XTJ43687.1]; ACP7TJ_22480 [XTJ45859.1]
GT121 (1): ACP7TJ_11145 [XTJ43770.1]
GTnc (5): ACP7TJ_02640 [XTJ42174.1]; ACP7TJ_26850 [XTJ46675.1]; ACP7TJ_12655 [XTJ44048.1]; ACP7TJ_28780 [XTJ47037.1]; ACP7TJ_06390 [XTJ42874.1]
PL1 (2): ACP7TJ_08875 [XTJ43345.1]; ACP7TJ_07100 [XTJ43007.1]
PL3 (1): ACP7TJ_03490 [XTJ42336.1]
PL12 (1): ACP7TJ_25470 [XTJ46421.1]
PL26 (1): ACP7TJ_05275 [XTJ42673.1]
CE1 (1): ACP7TJ_12335 [XTJ43988.1]
CE3 (1): ACP7TJ_31885 [XTJ47621.1]
CE3+CBM2 (1): ACP7TJ_03245 [XTJ42290.1]
CE4 (4): ACP7TJ_29950 [XTJ47246.1]; ACP7TJ_00680 (fragment) [XTJ41799.1]; ACP7TJ_26830 [XTJ46671.1]; ACP7TJ_16710 [XTJ44788.1]
CE4+CBM2 (1): ACP7TJ_29265 [XTJ47122.1]
CE4+GT2 (1): ACP7TJ_12310 [XTJ43983.1]
CE7 (2): ACP7TJ_02785 [XTJ42200.1]; ACP7TJ_25915 [XTJ46502.1]
CE8 (1): ACP7TJ_07095 [XTJ43006.1]
CE9 (1): ACP7TJ_14395 (NagA) [XTJ44372.1]
CE12 (2): ACP7TJ_26035 [XTJ46523.1]; ACP7TJ_07105 [XTJ43008.1]
CE14 (2): ACP7TJ_21005 (McA) [XTJ45586.1]; ACP7TJ_21685 (MshB) [XTJ45712.1]
AA10 (4): ACP7TJ_01875 [XTJ42028.1]; ACP7TJ_06335 [XTJ42864.1]; ACP7TJ_11740 [XTJ43878.1]; ACP7TJ_01485 [XTJ47679.1]
AA10+CBM2 (1): ACP7TJ_31240 [XTJ47496.1]
CBM2 (1): ACP7TJ_26695 [XTJ46645.1]
CBM2+GH18 (1): ACP7TJ_22805 [XTJ45915.1]
CBM2+GH48 (1): ACP7TJ_27900 [XTJ46872.1]
CBM2+GH6 (1): ACP7TJ_27905 [XTJ46873.1]
CBM3+GHnc (1): ACP7TJ_31200 [XTJ47488.1]
CBM4+GH9 (1): ACP7TJ_30440 [XTJ47341.1]
CBM6 (1): ACP7TJ_28020 [XTJ46895.1]
CBM6+CBM13 (1): ACP7TJ_00625 [XTJ41791.1]
CBM12 (1): ACP7TJ_01955 [XTJ42043.1]
CBM12+GH19 (1): ACP7TJ_02510 [XTJ42148.1]
CBM13 (3): ACP7TJ_30205 [XTJ47294.1]; ACP7TJ_16975 [XTJ44836.1]; ACP7TJ_00620 [XTJ41790.1]
CBM13+GH62 (1): ACP7TJ_29540 [XTJ47173.1]
CBM16+GH18 (2): ACP7TJ_24115 [XTJ46165.1]; ACP7TJ_21205 [XTJ45625.1]
CBM25+CBM25+GH13 (1): ACP7TJ_29300 [XTJ47129.1]
CBM32 (1): ACP7TJ_01670 [XTJ41988.1]
CBM32+CBM32+GH87 (1): ACP7TJ_01695 [XTJ41993.1]
CBM35 (2): ACP7TJ_01375 [XTJ41931.1]; ACP7TJ_14405 [XTJ44374.1]
CBM48+GH13 (6): ACP7TJ_23160 (GlgX) [XTJ45986.1]; ACP7TJ_26395 (TreZ) [XTJ46592.1]; ACP7TJ_02140 (GlgX) [XTJ42077.1]; ACP7TJ_23075 (GlgB) [XTJ45969.1]; ACP7TJ_26420 (GlgX) [XTJ46597.1]; ACP7TJ_02170 (GlgB) [XTJ42083.1]
CBM50 (3): ACP7TJ_16940 [XTJ44829.1]; ACP7TJ_12970 [XTJ44107.1]; ACP7TJ_28865 [XTJ47053.1]
CBM61+GH53 (1): ACP7TJ_02845 [XTJ42211.1]
CBM92 (1): ACP7TJ_25855 [XTJ46493.1]
CBMnc (4): ACP7TJ_32055 [XTJ47650.1]; ACP7TJ_30455 [XTJ47344.1]; ACP7TJ_31255 [XTJ47499.1]; ACP7TJ_18560 [XTJ45128.1]